Fatty acid beta-oxidation in Haloarcula salinisoli

Class: Lipid metabolism. Proteins placed by automatic annotation (unreviewed entries).

Other members. Genes: EGD98_05740 (A0A8J7YHM9)
